Betaine biosynthesis via choline pathway in Pseudovibrio denitrificans

Class: Amine and polyamine biosynthesis. Proteins placed by automatic annotation (unreviewed entries).

Sub-pathway: betaine aldehyde from choline (cytochrome c reductase route)
Step 1 of 1: choline dehydrogenase (EC 1.1.99.1). Genes: SAMN05444141_103418 (A0A1I7AW67)
  choline + A = betaine aldehyde + AH2 [RHEA:17433]

Not placed at a step:
Other members. Genes: betI (SAMN05444141_103419, A0A1I7AW76)
